Organism: Salvia bowleyana
Source: MapMan bin assignment (PLAZA 5.0)

Exporter (1):
SalBow1G4844

Apyrase (1):
SalBow2G1515

Adenosine proton symporter (4):
SalBow7G0341, SalBow7G0514, SalBow7G2513, SalBow7G4590

Nucleoside hydrolase (2):
SalBow2G0952, SalBow2G2558

Adenine uptake transporter (2):
SalBow7G1399, SalBow3G3262

MapMan bin: Nucleotide metabolism > purines > extracellular ATP
Identifier: 6.1.6
Parent bin: Nucleotide metabolism > purines
Child terms with annotated genes: Nucleotide metabolism > purines > extracellular ATP > ATP exporter (ANT1) (1); Nucleotide metabolism > purines > extracellular ATP > apyrase (APY) (1); Nucleotide metabolism > purines > extracellular ATP > adenosine proton symporter (ENT3) (4); Nucleotide metabolism > purines > extracellular ATP > nucleoside hydrolase (NSH3) (2); Nucleotide metabolism > purines > extracellular ATP > adenine uptake transporter (AZG) (2)
